Siroheme biosynthesis in Pantoea agglomerans

Class: Porphyrin-containing compound metabolism. Proteins placed by automatic annotation (unreviewed entries).

Sub-pathway: precorrin-2 from uroporphyrinogen III
Step 1 of 1: uroporphyrinogen-III C-methyltransferase (EC 2.1.1.107); precorrin-2 dehydrogenase (EC 1.3.1.76); sirohydrochlorin ferrochelatase (EC 4.99.1.4). Genes: cysG_4 (NCTC9381_01186, A0A379ABN6)
  uroporphyrinogen III + 2 S-adenosyl-L-methionine = precorrin-2 + 2 S-adenosyl-L-homocysteine + H(+) [RHEA:32459]
  precorrin-2 + NAD(+) = sirohydrochlorin + NADH + 2 H(+) [RHEA:15613]
  siroheme + 2 H(+) = sirohydrochlorin + Fe(2+) [RHEA:24360]

Not placed at a step:
Other members. Genes: cysG_1 (NCTC9381_00538, A0A379AAS4), cysG_2 (NCTC9381_00539, A0A379AB18), cysG_3 (NCTC9381_00540, A0A379ABU0)
